MapMan bin: Protein modification > phosphorylation > CMGC protein kinase superfamily > CK-II protein kinase heterodimer > regulatory subunit beta
Species: Glycine max
Database: MapMan bin assignment (PLAZA 5.0)
Identifier: 18.4.3.9.2
Parent bin: Protein modification > phosphorylation > CMGC protein kinase superfamily > CK-II protein kinase heterodimer

Genes assigned to this bin (6):
LOC100780095, LOC100784315, LOC100784848, LOC100789357, LOC100793573, LOC100799304
